L-valine degradation in Anopheles christyi

Class: Amino-acid degradation. Proteins placed by automatic annotation (unreviewed entries).

Member: 3-hydroxyisobutyrate dehydrogenase (EC 1.1.1.31). Genes: ACHR006228 (A0A182K643)
  3-hydroxy-2-methylpropanoate + NAD(+) = 2-methyl-3-oxopropanoate + NADH + H(+) [RHEA:17681]
Member: 3-hydroxyisobutyryl-CoA hydrolase (EC 3.1.2.4). Genes: ACHR001459 (A0A182JSH7)
  3-hydroxy-2-methylpropanoyl-CoA + H2O = 3-hydroxy-2-methylpropanoate + CoA + H(+) [RHEA:20888]
